Cell cycle organisation > organelle division > plastid division > peptidoglycan system > UDP-N-acetylmuramic acid pentapeptide formation
Zoysia japonica ssp. nagirizaki, MapMan bin assignment (PLAZA 5.0)

Identifier: 13.6.1.8.2
Parent bin: Cell cycle organisation > organelle division > plastid division > peptidoglycan system
Child terms with annotated genes: Cell cycle organisation > organelle division > plastid division > peptidoglycan system > UDP-N-acetylmuramic acid pentapeptide formation > enzyme MurE (1); Cell cycle organisation > organelle division > plastid division > peptidoglycan system > UDP-N-acetylmuramic acid pentapeptide formation > D-alanine:D-alanine ligase (DDL) (1)

Cell cycle organisation > organelle division > plastid division > peptidoglycan system > UDP-N-acetylmuramic acid pentapeptide formation > enzyme MurE (1):
- Zjn_sc00102.1.g00600.1.sm.mkhc

Cell cycle organisation > organelle division > plastid division > peptidoglycan system > UDP-N-acetylmuramic acid pentapeptide formation > D-alanine:D-alanine ligase (DDL) (1):
Zjn_sc00044.1.g05340.1.sm.mk
